UDP-N-acetyl-alpha-D-glucosamine biosynthesis in Diaporthe ampelina

Class: Nucleotide-sugar biosynthesis. Proteins placed by automatic annotation (unreviewed entries).

Sub-pathway: N-acetyl-alpha-D-glucosamine 1-phosphate from alpha-D-glucosamine 6-phosphate (route I)
Step 1 of 2: glucosamine-phosphate N-acetyltransferase (EC 2.3.1.4). Genes: UCDDA912_g04779 (A0A0G2FMK2), UCDDA912_g04890 (A0A0G2HJ63)
  D-glucosamine 6-phosphate + acetyl-CoA = N-acetyl-D-glucosamine 6-phosphate + CoA + H(+) [RHEA:10292]
Step 2 of 2: phosphoacetylglucosamine mutase (EC 5.4.2.3). Genes: UCDDA912_g03921 (A0A0G2FQ11)
  N-acetyl-alpha-D-glucosamine 1-phosphate = N-acetyl-D-glucosamine 6-phosphate [RHEA:23804]

Sub-pathway: alpha-D-glucosamine 6-phosphate from D-fructose 6-phosphate
Step 1 of 1: glutamine--fructose-6-phosphate transaminase (isomerizing) (EC 2.6.1.16). Genes: UCDDA912_g08276 (A0A0G2FC72)
  D-fructose 6-phosphate + L-glutamine = D-glucosamine 6-phosphate + L-glutamate [RHEA:13237]
